L-proline degradation into L-glutamate in Luteimonas yindakuii

Class: Amino-acid degradation. Proteins placed by automatic annotation (unreviewed entries).

Sub-pathway: L-glutamate from L-proline
Step 2 of 2: L-glutamate gamma-semialdehyde dehydrogenase (EC 1.2.1.88); proline dehydrogenase (EC 1.5.5.2). Genes: putA (E4582_13055, A0A4Z1RI25)
  L-glutamate 5-semialdehyde + NAD(+) + H2O = L-glutamate + NADH + 2 H(+) [RHEA:30235]
  L-proline + a quinone = (S)-1-pyrroline-5-carboxylate + a quinol + H(+) [RHEA:23784]
